Organism: Ichthyenterobacterium magnum. Proteins placed by automatic annotation (unreviewed entries).

Sub-pathway: (S)-dihydroorotate from bicarbonate
Step 1 of 3: carbamoyl-phosphate synthase (glutamine-hydrolyzing) (EC 6.3.5.5); glutaminase (EC 3.5.1.2). Genes: carA (BXY80_2517, A0A420DFL8)
  hydrogencarbonate + L-glutamine + 2 ATP + H2O = carbamoyl phosphate + L-glutamate + 2 ADP + phosphate + 2 H(+) [RHEA:18633]
  L-glutamine + H2O = L-glutamate + NH4(+) [RHEA:15889]
Step 2 of 3: aspartate carbamoyltransferase (EC 2.1.3.2). Genes: pyrB (BXY80_1722, A0A420DKI4)
  carbamoyl phosphate + L-aspartate = N-carbamoyl-L-aspartate + phosphate + H(+) [RHEA:20013]

Sub-pathway: orotate from (S)-dihydroorotate (quinone route)
Step 1 of 1: dihydroorotate dehydrogenase (quinone) (EC 1.3.5.2). Genes: pyrD (BXY80_2107, A0A420DGH6)
  (S)-dihydroorotate + a quinone = orotate + a quinol [RHEA:30187]

Sub-pathway: UMP from orotate
Step 1 of 2: orotate phosphoribosyltransferase (EC 2.4.2.10). Genes: pyrE (BXY80_2503, A0A420DF72)
  orotidine 5'-phosphate + diphosphate = orotate + 5-phospho-alpha-D-ribose 1-diphosphate [RHEA:10380]
Step 2 of 2: orotidine-5'-phosphate decarboxylase (EC 4.1.1.23). Genes: pyrF (BXY80_2656, A0A420DEX8)
  orotidine 5'-phosphate + H(+) = UMP + CO2 [RHEA:11596]

Pathway: UMP biosynthesis via de novo pathway (pyrimidine metabolism) in Ichthyenterobacterium magnum.
